L-alanine degradation via dehydrogenase pathway in Streptomyces liangshanensis

Class: Amino-acid degradation. Proteins placed by automatic annotation (unreviewed entries).

Sub-pathway: NH(3) and pyruvate from L-alanine
Step 1 of 1: alanine dehydrogenase (EC 1.4.1.1). Genes: ald (HA039_27100, A0A6G9HAF8)
  L-alanine + NAD(+) + H2O = pyruvate + NH4(+) + NADH + H(+) [RHEA:18405]
